Exchange and demand reactions in Nocardia wallacei
Subsystem of 480035.4 (emmamglass/ProbioticsAndWomensHealth), a genome-scale metabolic model of Nocardia wallacei. It holds 45 reactions.

Boundary reactions, extracellular, both ways: Citrate; L-Tryptophan; K+; Fe2+; Folate; Mn2+; L-Tyrosine; L-Methionine; Riboflavin; Cl-; L-Leucine; BIOT; Na+; 5-Hydroxy-2-oxo-4-ureido-2,5-dihydro-1H-imidazole-5-carboxylate; PAN; Phosphate; Ca2+; Thiamin; Pyridoxol; L-Phenylalanine; Co2+; Mg; Oxaloacetate; H2O; H+; L-Alanine; L-Arginine; L-Asparagine; L-Aspartate; L-Cysteine; L-Glutamine; L-Glutamate; Glycine; L-Histidine; L-Isoleucine; L-Lysine; L-Proline; L-Serine; L-Threonine; L-Valine; D-Glucose; Tetrathionate; Sulfite; methymenaquinol 7.
Boundary reactions, cytosol, leaves the system: Biomass.